Organism: Modestobacter versicolor. Proteins placed by automatic annotation (unreviewed entries).

Sub-pathway: menaquinol from 1,4-dihydroxy-2-naphthoate
Step 1 of 2: 1,4-dihydroxy-2-naphthoate polyprenyltransferase (EC 2.5.1.74). Genes: menA (DMO24_22570, A0A323V4Q8)
  an all-trans-polyprenyl diphosphate + 1,4-dihydroxy-2-naphthoate + H(+) = a 2-demethylmenaquinol + CO2 + diphosphate [RHEA:26478]
Step 2 of 2: demethylmenaquinone methyltransferase (EC 2.1.1.163). Genes: menG (DMO24_10360, A0A323V9N2)
  a 2-demethylmenaquinol + S-adenosyl-L-methionine = a menaquinol + S-adenosyl-L-homocysteine + H(+) [RHEA:42640]

Not placed at a step:
Member: 1,4-dihydroxy-2-naphthoyl-CoA synthase (EC 4.1.3.36). Genes: menB (DMO24_06440, A0A323VBF5)
  2-succinylbenzoyl-CoA + H(+) = 1,4-dihydroxy-2-naphthoyl-CoA + H2O [RHEA:26562]
Other members. Genes: menC (DMO24_11595, A0A323V8W5)

Pathway: menaquinone biosynthesis (quinol/quinone metabolism) in Modestobacter versicolor.
